Heme biosynthesis in Metabacillus sediminilitoris DSL-17

Genome GCF_009720625.1 (Bacilli); 11 of 14 orthologous groups present.

- GlnS, Glutamyl-tRNA synthetase (COG0008; EC 6.1.1.17): GMB29_RS00610 (WP_136357963.1, 485 aa), GMB29_RS02150 (WP_136355829.1, 559 aa)
  tRNA(Glu) + L-glutamate + ATP = L-glutamyl-tRNA(Glu) + AMP + diphosphate
- HemA, Glutamyl-tRNA reductase (COG0373; EC 1.2.1.70): GMB29_RS20500 (WP_136351951.1, 452 aa)
  (S)-4-amino-5-oxopentanoate + tRNA(Glu) + NADP(+) = L-glutamyl-tRNA(Glu) + NADPH + H(+)
- HemL, Glutamate-1-semialdehyde aminotransferase (COG0001; EC 5.4.3.8): GMB29_RS02805 (WP_136356066.1, 430 aa), GMB29_RS20475 (WP_136351946.1, 428 aa)
  (S)-4-amino-5-oxopentanoate = 5-aminolevulinate
- HemB, Delta-aminolevulinic acid dehydratase (porphobilinogen synthase) (COG0113; EC 4.2.1.24): GMB29_RS20480 (WP_136351947.1, 328 aa)
  2 5-aminolevulinate = porphobilinogen + 2 H2O + H(+)
- HemC, Porphobilinogen deaminase (COG0181; EC 2.5.1.61): GMB29_RS20490 (WP_136351949.1, 310 aa)
  4 porphobilinogen + H2O = hydroxymethylbilane + 4 NH4(+)
- HemD, Uroporphyrinogen-III synthase (COG1587; EC 4.2.1.75): GMB29_RS20485 (WP_136351948.1, 261 aa), GMB29_RS26060 (WP_136357801.1, 489 aa), GMB29_RS26100 (WP_136357817.1, 272 aa)
  hydroxymethylbilane = uroporphyrinogen III + H2O
- HemE, Uroporphyrinogen-III decarboxylase (COG0407; EC 4.1.1.37): GMB29_RS04315 (WP_136353744.1, 350 aa)
  uroporphyrinogen III + 4 H(+) = coproporphyrinogen III + 4 CO2
- HemN, Coproporphyrinogen III oxidase, SAM-dependent (COG0635; EC 1.3.98.3): GMB29_RS04105 (WP_136353665.1, 498 aa), GMB29_RS19960 (WP_136353389.1, 380 aa)
  coproporphyrinogen III + 2 S-adenosyl-L-methionine = protoporphyrinogen IX + 2 5'-deoxyadenosine + 2 L-methionine + 2 CO2
- HemY, Protoporphyrinogen IX oxidase (COG1232; EC 1.3.3.4): GMB29_RS02045 (WP_136355793.1, 461 aa)
  protoporphyrinogen IX + 3 O2 = protoporphyrin IX + 3 H2O2
- HemH, Protoheme ferro-lyase (ferrochelatase) (COG0276; EC 4.99.1.1): GMB29_RS04320 (WP_136353746.1, 310 aa)
- CysG2, Siroheme synthase (precorrin-2 oxidase/ferrochelatase domain) (COG1648; EC 1.3.1.76): GMB29_RS17710 (WP_136351295.1, 166 aa)
  precorrin-2 + NAD(+) = sirohydrochlorin + NADH + 2 H(+)
Not found in this genome: HemF (COG0408), FldA (COG0716), HemJ (COG1981)
